Organism: Corchorus capsularis
Source: CcapsularisCyc enzyme list, placed on PMN pathways by enzyme name (computationally predicted pathway/genome database)

Reaction steps:
1. campesterol => campest-4-en-3β-ol (EC 5.3.3.1)
   no enzyme is linked to this step in the database
2. campest-4-en-3β-ol + NAD+ => campest-4-en-3-one + NADH + H+ (EC 1.1.1.357)
   no enzyme is linked to this step in the database
3. H+ + campest-4-en-3-one + NADPH => (5α)-campestan-3-one + NADP+ (EC 1.3.1)
   no enzyme is linked to this step in the database
4. (5α)-campestan-3-one + a reduced two electron carrier => campestanol + an oxidized electron carrier (EC 1.1)
   no enzyme is linked to this step in the database
5. H+ + campestanol + dioxygen + NADPH => 6-deoxocathasterone + H2O + NADP+ (EC 1.14.13)
   enzyme: campestanol hydroxylase, encoded by CCACVL1_16114, CCACVL1_26190
6. 6-deoxocathasterone + dioxygen + a reduced two electron carrier => 6-deoxoteasterone + H2O + an oxidized electron carrier (EC 1.14.99)
   enzyme: 6-deoxocathasterone hydroxylase, encoded by CCACVL1_09573
7. 6-deoxoteasterone + an oxidized electron carrier => 3-dehydro-6-deoxoteasterone + a reduced two electron carrier (EC 1.1)
   no enzyme is linked to this step in the database
8. 3-dehydro-6-deoxoteasterone + a reduced two electron carrier => 6-deoxotyphasterol + an oxidized electron carrier (EC 1.1)
   no enzyme is linked to this step in the database
9. 6-deoxotyphasterol + dioxygen + a reduced [NADPH-hemoprotein reductase] => 6-deoxocastasterone + H2O + an oxidized [NADPH-hemoprotein reductase] (EC 1.14.14)
   enzyme: 6-deoxotyphasterol C-23 hydroxylase, encoded by CCACVL1_26104, CCACVL1_18648
10. 6-deoxocastasterone + dioxygen + NADPH + H+ => 6α-hydroxy-castasterone + H2O + NADP+ (EC 1.14.13)
   no enzyme is linked to this step in the database
11. 6α-hydroxy-castasterone + NADP+ => castasterone + NADPH + H+ (EC 1.1.1)
   enzyme: castasterone synthase, encoded by CCACVL1_06459, CCACVL1_07804
12. 6-deoxotyphasterol + dioxygen + NADPH + H+ => 6-hydroxytyphasterol + H2O + NADP+ (EC 1.14.13)
   no enzyme is linked to this step in the database
   follows step 8
13. 6-hydroxytyphasterol + NADP+ => typhasterol + NADPH + H+ (EC 1.1.1)
   no enzyme is linked to this step in the database
14. 3-dehydro-6-deoxoteasterone + dioxygen + NADPH + H+ => 3-dehydro-6-hydroxyteasterone + H2O + NADP+ (EC 1.14.13)
   no enzyme is linked to this step in the database
   follows step 7
15. 3-dehydro-6-hydroxyteasterone + NADP+ => 3-dehydroteasterone + NADPH + H+ (EC 1.1.1)
   no enzyme is linked to this step in the database
16. 6-deoxoteasterone + dioxygen + NADPH + H+ => 6-hydroxyteasterone + H2O + NADP+ (EC 1.14.13)
   no enzyme is linked to this step in the database
   follows step 6
17. 6-hydroxyteasterone + NADP+ => teasterone + NADPH + H+ (EC 1.1.1)
   no enzyme is linked to this step in the database
18. campestanol + dioxygen + a reduced two electron carrier => (6α)-hydroxycampestanol + H2O + an oxidized electron carrier (EC 1.14.99)
   no enzyme is linked to this step in the database
   follows step 4
19. (6α)-hydroxycampestanol + an oxidized electron carrier => 6-oxocampestanol + a reduced two electron carrier
   no enzyme is linked to this step in the database
20. H+ + 6-oxocampestanol + dioxygen + NADPH => cathasterone + H2O + NADP+ (EC 1.14.13)
   enzyme: 6-oxocampestanol hydroxylase, encoded by CCACVL1_16114, CCACVL1_26190
21. cathasterone + dioxygen + a reduced two electron carrier => teasterone + H2O + an oxidized electron carrier (EC 1.14.99)
   enzyme: cathasterone hydroxylase, encoded by CCACVL1_09573
22. teasterone + an oxidized electron carrier => 3-dehydroteasterone + a reduced two electron carrier
   no enzyme is linked to this step in the database
   follows step 17
23. 3-dehydroteasterone + a reduced two electron carrier => typhasterol + an oxidized electron carrier
   no enzyme is linked to this step in the database
   follows step 15
24. typhasterol + dioxygen + a reduced two electron carrier => castasterone + H2O + an oxidized electron carrier (EC 1.14.99)
   enzyme: typhasterol C-23 hydroxylase, encoded by CCACVL1_26104, CCACVL1_18648
   follows step 13
25. H+ + castasterone + NADPH + dioxygen => brassinolide + NADP+ + H2O (EC 1.14.13)
   enzyme: brassinolide synthase, encoded by CCACVL1_06459, CCACVL1_07804
   follows step 11

Genes (7): CCACVL1_16114, CCACVL1_26190, CCACVL1_09573, CCACVL1_26104, CCACVL1_18648, CCACVL1_06459, CCACVL1_07804

This is the pathway brassinosteroid biosynthesis I

Identifier: PWY-699
Synonyms: brassinosteroid biosynthesis - early and late C-6 oxidation pathways
Pathway class: Brassinosteroid Biosynthesis
Evidence in the reference record: experimental
References: PMID 11746219, 10982435, 11268216, 9865154, 14502988, 17138693

Summary (from the reference record of this pathway):
Brassinosteroids are steroidal hormones that regulate the growth and development of plants. Brassinosteroids are C27, C28 and C29 steroids depending on their C-24 alkyl substituents. More than 50 free, naturally occurring brassinosteroids have been identified in plants, of which brassinolide (BL) is the most biologically active C28, and together with its C28 congeners, is distributed widely in the plant kingdom [PMID 15012241]. The biosynthesis pathway of brassinolide was initially elucidated using cultured Catharanthus roseus cells. Extensive metabolic studies suggested parallel-branched brassinolide pathways, namely the early and late C-6 oxidation pathways [PMID 14502988]. It has proposed that the late C-6 oxidation pathway plays a predominant role in the light, whereas the early C-6 oxidation pathway is dominant in the dark [PMID 10982435]. Recent studies suggest that there is a crosstalk between these parallel pathways, implying that they are not totally autonomous. The operation of an early C-22 oxidation branch of the brassinosteroid biosynthetic pathway has also been demonstrated (see brassinosteroid biosynthesis II) [PMID 12376657]. Thus, brassinosteroid biosynthesis pathways are highly networked. The identification of Arabidopsis mutants defective in enzymes of the various branches of the brassinosteroids biosynthesis pathway has been instrumental in the elucidation of the many steps of the biosynthesis of those compounds. Those mutants often display a dwarf phenotype. Although the current evidence indicates that both the early and late C-6 oxidation pathways are common in the plant kingdom, as seen in plants such as rice, pea and zinnia [PMID 11161013, 12223591, 12445121], it appears that in tomato and tobacco the late C-6 oxidation pathway is predominant as endogenous brassinosteroids of these species comprise only members of this branch [PMID 11551544, 10631252, 9990098]. A putative brassinosteroid receptor has been described: BRI1 [PMID 11268216]. Although many of the genes encoding brassinosteroid biosynthetic enzymes have been cloned using brassinosteroid biosynthetic mutants, with the exception of the enzymes encoded by DWF4 and DET2, few have been expressed and purified.
